Lipid A biosynthesis in Thermoflexus hugenholtzii

Genome GCF_018771565.1 (Chloroflexota); 1 of 9 orthologous groups present.

- LpxP, Palmitoleoyl-ACP: Kdo2-lipid-IV acyltransferase (COG1560; EC 2.3.1.242): KNN16_RS12505 (WP_299286374.1, 299 aa)
  (9Z)-hexadecenoyl-[ACP] + alpha-Kdo-(2->4)-alpha-Kdo-(2->6)-lipid IVA (E. coli) = (9Z)-hexadecenoyl-(Kdo)2-lipid IVA (E. coli) + holo-[ACP]
Not found in this genome: LpxA (COG1043), LpxC (COG0774), LpxD (COG1044), LpxB (COG0763), LpxK (COG1663), KdsA (COG2877), KdsB (COG1212), KdtA (COG1519)
